O-Antigen nucleotide sugar biosynthesis - Allobrachymonas wangyanguii
KEGG pathway bwn00541
Organism: Allobrachymonas wangyanguii (Prokaryotes > Bacteria > Betaproteobacteria > Allobrachymonas)
Derived from the reference map by orthology, which does not show that the pathway is active here.
Only part of this genome's gene assignments is listed here.
Class: Metabolism > Glycan biosynthesis and metabolism

[CMP-KDO biosynthesis, ribulose-5P => CMP-KDO (module M00063, complete in this genome)]
1. D-Ribulose 5-phosphate <=> D-Arabinose 5-phosphate. Reaction R01530.
2. D-Arabinose 5-phosphate => 3-Deoxy-D-manno-octulosonate 8-phosphate. 3-Deoxy-D-manno-octulosonate 8-phosphate + Orthophosphate <=> Phosphoenolpyruvate + D-Arabinose 5-phosphate + H2O (R03254, EC 2.5.1.55). Catalysed by 2-dehydro-3-deoxyphosphooctonate aldolase (KDO 8-P synthase): kdsA (ACI3EV_02245).
3. 3-Deoxy-D-manno-octulosonate 8-phosphate => 3-Deoxy-D-manno-octulosonate. 3-Deoxy-D-manno-octulosonate 8-phosphate + H2O <=> 3-Deoxy-D-manno-octulosonate + Orthophosphate (R03350, EC 3.1.3.45). Catalysed by 3-deoxy-D-manno-octulosonate 8-phosphate phosphatase (KDO 8-P phosphatase): ACI3EV_10905.
4. 3-Deoxy-D-manno-octulosonate => CMP-3-deoxy-D-manno-octulosonate. CTP + 3-Deoxy-D-manno-octulosonate <=> Diphosphate + CMP-3-deoxy-D-manno-octulosonate (R03351, EC 2.7.7.38). Catalysed by 3-deoxy-manno-octulosonate cytidylyltransferase (CMP-KDO synthetase): kdsB (ACI3EV_02425).

[dTDP-L-Rha biosynthesis, Glc-1P => dTDP-L-Rha (module M00793, complete in this genome)]
1. D-Glucose 1-phosphate => dTDP-glucose. Reaction R02328.
2. dTDP-glucose => dTDP-4-oxo-6-deoxy-D-glucose. dTDP-glucose <=> dTDP-4-oxo-6-deoxy-D-glucose + H2O (R06513, EC 4.2.1.46). Catalysed by dTDP-glucose 4,6-dehydratase: rfbB (ACI3EV_01690).
3. dTDP-4-oxo-6-deoxy-D-glucose => dTDP-4-dehydro-beta-L-rhamnose. Reaction R06514.
4. dTDP-4-dehydro-beta-L-rhamnose => dTDP-L-rhamnose. dTDP-L-rhamnose + NADP+ <=> dTDP-4-dehydro-beta-L-rhamnose + NADPH + H+ (R02777, EC 1.1.1.133). Catalysed by dTDP-4-dehydrorhamnose reductase: rfbD (ACI3EV_01695).

[Further reactions]
  D-glycero-beta-D-manno-Heptose 1,7-bisphosphate => D-glycero-beta-D-manno-Heptose 1-phosphate. D-glycero-beta-D-manno-Heptose 1,7-bisphosphate + H2O <=> D-glycero-beta-D-manno-Heptose 1-phosphate + Orthophosphate (R05647, EC 3.1.3.82). Catalysed by D-glycero-D-manno-heptose 1,7-bisphosphate phosphatase: gmhB (ACI3EV_03005).
  D-glycero-alpha-D-manno-Heptose 1,7-bisphosphate => D-glycero-alpha-D-manno-Heptose 1-phosphate. D-glycero-alpha-D-manno-Heptose 1,7-bisphosphate + H2O <=> D-glycero-alpha-D-manno-Heptose 1-phosphate + Orthophosphate (R09771, EC 3.1.3.83). Catalysed by D-glycero-D-manno-heptose 1,7-bisphosphate phosphatase: gmhB.
  D-Glucose 1-phosphate <=> UDP-glucose. UTP + D-Glucose 1-phosphate <=> Diphosphate + UDP-glucose (R00289, EC 2.7.7.9). Catalysed by UTP--glucose-1-phosphate uridylyltransferase: galU (ACI3EV_01680).
  N-Acetyl-alpha-D-glucosamine 1-phosphate => UDP-N-acetyl-alpha-D-glucosamine. UTP + N-Acetyl-alpha-D-glucosamine 1-phosphate <=> Diphosphate + UDP-N-acetyl-alpha-D-glucosamine (R00416, EC 2.7.7.23). Catalysed by bifunctional UDP-N-acetylglucosamine pyrophosphorylase / glucosamine-1-phosphate N-acetyltransferase: glmU (ACI3EV_09675).

[Modules complete in this genome]
  CMP-KDO biosynthesis, ribulose-5P => CMP-KDO (M00063)
  dTDP-L-Rha biosynthesis, Glc-1P => dTDP-L-Rha (M00793)
